4 hydroxyphenylacetate catabolism in Lyngbya confervoides BDU141951
Subsystem of EMBL GEMs Lyngbya confervoides BDU141951, a genome-scale metabolic model of Lyngbya confervoides BDU141951. It holds 7 reactions and 4 genes.
The model file names no subsystems; reactions are grouped by the subsystem or pathway that their identifiers have in BiGG, VMH, KEGG or MetaCyc, so a group may be only a fragment of its pathway.

1. 4 hydroxyphenylacetate 3 monooxygenase FADH2, EC 1.14.14.9
   FADH2 + O2 + 4-Hydroxyphenylacetate -> FAD + H2O + 3-4-Dihydroxyphenylacetate  (cytosol)

2. 3 4 dihydroxyphenylacetate 2 3 dioxygenase, EC 1.13.11.15
   O2 + 3-4-Dihydroxyphenylacetate -> H+ + 2-Hydroxy-5-carboxymethylmuconate-Semialdehyde  (cytosol)
   Genes: WP_039727284.1

3. 4 carboxy 2 hydroxymuconate 6 semialdehyde dehydrogenase, EC 1.2.1.60
   H2O + NAD+ + 2-Hydroxy-5-carboxymethylmuconate-Semialdehyde -> 2 H+ + NADH + 5-Carboxymethyl-2-hydroxymuconate  (cytosol)
   Genes: WP_039726184.1

4. 5 carboxymethyl 2 hydroxymuconate delta isomerase, EC 5.3.3.10
   5-Carboxymethyl-2-hydroxymuconate -> 5-Carboxy-2-oxohept-3-enedioate  (cytosol)

5. 5 carboxy 2 oxohept 3 enedioate decarboxylation
   H+ + 5-Carboxy-2-oxohept-3-enedioate -> CO2 + 2-Hydroxyhepta-2-4-dienedioate  (cytosol)
   Genes: WP_084607022.1

6. 2hh24dd hydratase
   H2O + 2-Hydroxyhepta-2-4-dienedioate -> 4-Hydroxy-2-ketopimelate  (cytosol)

7. 4h2kpi Lyase, EC 4.1.2.52
   4-Hydroxy-2-ketopimelate -> Pyruvate + Succinic semialdehyde  (cytosol)
   Genes: WP_052288102.1

Genes: WP_052288102.1, WP_039726184.1, WP_039727284.1, WP_084607022.1